syndromic X-linked intellectual disability Snyder type
Mus musculus, Rat Genome Database disease ontology annotations

A syndromic X-linked intellectual disability characterized by mild to profound intellectual disability, facial asymmetry, marfanoid habitus, asthenic habitus, unsteady gait, thickened lower lip, nasal dysarthic speech, narrow or cleft palate, osteoporosis, kyphoscoliosis, long great toes, short stature, pectus carinatum, and myopia that has material basis in mutation in the SMS gene on chromosome Xp22.

Identifier: DOID:0060802
Synonyms: MRXSSR; SMS-related condition; SMS-related disorder; Snyder-Robinson mental retardation syndrome; Snyder-Robinson syndrome; spermine synthase deficiency
Parent terms: is a syndromic X-linked intellectual disability; is a X-linked recessive disease
Evidence codes: ISO sequence orthology

Genes annotated directly (1):
- Sms (spermine synthase): ISO from CTD; ISO from OMIM; ISO from ClinVar PMID:14508504
